MapMan bin: Lipid metabolism > fatty acid biosynthesis > acetyl-CoA generation > plastidial pyruvate dehydrogenase complex > E1 pyruvate dehydrogenase subcomplex > subunit alpha
Species: Spirodela polyrhiza
Database: MapMan bin assignment (PLAZA 5.0)
Identifier: 5.1.2.2.1.1
Parent bin: Lipid metabolism > fatty acid biosynthesis > acetyl-CoA generation > plastidial pyruvate dehydrogenase complex > E1 pyruvate dehydrogenase subcomplex

Genes assigned to this bin (1):
- Spipo11G0045400
